Fatty acid biosynthesis in Niastella yeongjuensis

Class: Lipid metabolism. Proteins placed by automatic annotation (unreviewed entries).

Member: enoyl-[acyl-carrier-protein] reductase (NADH) (EC 1.3.1.9); trans-2-enoyl-CoA reductase (NAD(+)) (EC 1.3.1.44). Genes: fabV (A4H97_12650, A0A1V9EA78)
  a 2,3-saturated acyl-[ACP] + NAD(+) = a (2E)-enoyl-[ACP] + NADH + H(+) [RHEA:10240]
  a 2,3-saturated acyl-CoA + NAD(+) = a (2E)-enoyl-CoA + NADH + H(+) [RHEA:18177]
Member: beta-ketoacyl-[acyl-carrier-protein] synthase III (EC 2.3.1.180). Genes: fabH (A4H97_27320, A0A1V9EYQ2)
  malonyl-[ACP] + acetyl-CoA + H(+) = 3-oxobutanoyl-[ACP] + CO2 + CoA [RHEA:12080]
Member: 3-oxoacyl-[acyl-carrier-protein] reductase (EC 1.1.1.100). Genes: A4H97_28890 (A0A1V9ET82)
  a (3R)-hydroxyacyl-[ACP] + NADP(+) = a 3-oxoacyl-[ACP] + NADPH + H(+) [RHEA:17397]
Member: beta-ketoacyl-[acyl-carrier-protein] synthase I (EC 2.3.1.41); beta-ketoacyl-[acyl-carrier-protein] synthase II (EC 2.3.1.179). Genes: A4H97_06305 (A0A1V9EM12), A4H97_24855 (A0A1V9F2J6)
  a fatty acyl-[ACP] + malonyl-[ACP] + H(+) = a 3-oxoacyl-[ACP] + holo-[ACP] + CO2 [RHEA:22836]
  (9Z)-hexadecenoyl-[ACP] + malonyl-[ACP] + H(+) = 3-oxo-(11Z)-octadecenoyl-[ACP] + holo-[ACP] + CO2 [RHEA:55040]
Other members. Genes: acpP (A4H97_06300, A0A1V9ELU7), A4H97_19650 (A0A1V9FC46)
